Phytohormone action > brassinosteroid > perception and signal transduction > receptor complex > receptor protein kinase (BRI/BRL)
Malus domestica, MapMan bin assignment (PLAZA 5.0)

Identifier: 11.3.2.1.1
Parent bin: Phytohormone action > brassinosteroid > perception and signal transduction > receptor complex

Genes assigned to this bin (5):
MD11G1047400, MD15G1336800, MD13G1014800, MD03G1044500, MD01G1014200
